Lysine degradation - Alkalibacter rhizosphaerae
KEGG pathway alka00310
Organism: Alkalibacter rhizosphaerae (Prokaryotes > Bacteria > Clostridia > Alkalibacter)
Genes are placed on KEGG's reference pathway by orthology. The organism may not use every step.
Class: Metabolism > Amino acid metabolism

## Reactions
* Acetoacetyl-CoA => Acetyl-CoA. 2 Acetyl-CoA <=> CoA + Acetoacetyl-CoA (R00238, EC 2.3.1.9). Catalysed by acetyl-CoA C-acetyltransferase: J0B03_09540.
* Enzyme N6-(dihydrolipoyl)lysine => Enzyme N6-(lipoyl)lysine. Enzyme N6-(dihydrolipoyl)lysine + NAD+ <=> Enzyme N6-(lipoyl)lysine + NADH + H+ (R07618, EC 1.8.1.4). Catalysed by dihydrolipoyl dehydrogenase: lpdA (J0B03_09980).
* (S)-5-Amino-3-oxohexanoic acid => Acetoacetate + L-3-Aminobutyryl-CoA. (S)-5-Amino-3-oxohexanoic acid + Acetyl-CoA <=> L-3-Aminobutyryl-CoA + Acetoacetate (R10564, EC 2.3.1.247). Catalysed by 3-keto-5-aminohexanoate cleavage enzyme: J0B03_09535.
* Acetoacetate + Butanoyl-CoA => Acetoacetyl-CoA. Butanoyl-CoA + Acetoacetate <=> Butanoic acid + Acetoacetyl-CoA (R01365, EC 2.8.3.9). Catalysed by acetate CoA/acetoacetate CoA-transferase alpha subunit: atoD (J0B03_09565); acetate CoA/acetoacetate CoA-transferase beta subunit: J0B03_09560.
* 4-Trimethylammoniobutanal => 4-Trimethylammoniobutanoate. 4-Trimethylammoniobutanal + NAD+ + H2O <=> 4-Trimethylammoniobutanoate + NADH + H+ (R03283, EC 1.2.1.3). Catalysed by aldehyde dehydrogenase (NAD+): J0B03_08725, J0B03_10690.
